Organism: Homo sapiens

Predicted complexes listed under this subunit:
1. RBM6, [this subunit] [hu.MAP3]
2. [this subunit], DDX17 [hu.MAP3]
3. [this subunit], DHX9, ILF3 [hu.MAP]
4. DDX5, [this subunit], ILF3, HNRNPUL1 [hu.MAP3]
5. [this subunit], ILF2, ILF3, ZFR, STRBP [hu.MAP2]
6. KHDRBS3, [this subunit], KHDRBS2, PA2G4 [hu.MAP2]
7. HACL2, HNRNPC, [this subunit], LMBRD1 [Havugimana2012]
8. DDX5, HNRNPM, [this subunit], DHX9, SAFB, RCC2 [hu.MAP]
9. SYNCRIP, [this subunit], ILF2, ILF3, ZFR, STRBP [hu.MAP2]
10. HNRNPR, SYNCRIP, [this subunit], HNRNPA0, SAFB2 [hu.MAP3]
11. YLPM1, RBM6, RBM3, [this subunit], ZNF638, RBM12B, DDX17, NCOA5, KLF13 [hu.MAP3]
12. YLPM1, HNRNPK, RBM6, RBM3, [this subunit], ZNF638, RBM12B, PPHLN1, NCOA5, KLF13 [hu.MAP3]
13. HNRNPR, KHDRBS3, NCK1, ALDH18A1, [this subunit], KHDRBS2, MYD88, PRMT1, MOV10, HDAC6 [Compleat, NetworkBlast]
14. YLPM1, RBM6, RBM3, [this subunit], ZNF638, SAFB, CCDC70, RBM12B, PPHLN1, DDX17, RBMXL1, NCOA5, SLTM, KLF13 [hu.MAP3]
15. YLPM1, HNRNPK, RBM6, RBM3, [this subunit], SAFB2, ZNF638, SAFB, CAPN13, CCDC70, RBM12B, PPHLN1, RBMXL1, NCOA5, SLTM, KLF13 [hu.MAP3]
16. DDX3Y, HNRNPH3, HNRNPK, RBM6, RBM3, [this subunit], SAFB2, SAFB, TASOR2, CCDC70, RBM12B, TAF15, HNRNPUL1, NSRP1, NCOA5, SLTM [hu.MAP3]
17. YLPM1, HNRNPK, RBM6, RBM3, [this subunit], SAFB2, ZNF638, SAFB, CAPN13, CCDC70, RBM12B, PPHLN1, DDX17, RBMXL1, NCOA5, SLTM, KLF13 [hu.MAP3]

Subunit: KHDRBS1